E9PTZ9
Organism: Rattus norvegicus (translated from human by orthology)
Modification: phosphorylation
Evidence: text mining, prediction, high-throughput screens or automatic expansion of pathway diagrams; not curated as such by hand; the effect may be indirect

Proteins and sites reported downstream:
- Akt1: Ser473 [REACH; PMID 33193435]